MapMan bin: Phytohormone action > jasmonic acid > biosynthesis > 13-lipoxygenase (LOX)
Species: Zoysia japonica ssp. nagirizaki
Database: MapMan bin assignment (PLAZA 5.0)
Identifier: 11.7.1.2
Parent bin: Phytohormone action > jasmonic acid > biosynthesis

Genes assigned to this bin (2):
- Zjn_sc00015.1.g05400.1.sm.mkhc
- Zjn_sc00045.1.g01630.1.am.mk
